Organism: Phascolarctobacterium succinatutens YIT 12067. Proteins placed by automatic annotation (unreviewed entries).

Sub-pathway: 5-aminolevulinate from L-glutamyl-tRNA(Glu)
Step 1 of 2: glutamyl-tRNA reductase (EC 1.2.1.70). Genes: hemA (HMPREF9443_01442, E8LF07)
  (S)-4-amino-5-oxopentanoate + tRNA(Glu) + NADP(+) = L-glutamyl-tRNA(Glu) + NADPH + H(+) [RHEA:12344]
Step 2 of 2: glutamate-1-semialdehyde 2,1-aminomutase (EC 5.4.3.8). Genes: hemL (HMPREF9443_01446, E8LF11)
  (S)-4-amino-5-oxopentanoate = 5-aminolevulinate [RHEA:14265]

Sub-pathway: coproporphyrinogen-III from 5-aminolevulinate
Step 1 of 4: porphobilinogen synthase (EC 4.2.1.24). Genes: hemB (HMPREF9443_01445, E8LF10)
  2 5-aminolevulinate = porphobilinogen + 2 H2O + H(+) [RHEA:24064]

Pathway: protoporphyrin-IX biosynthesis (porphyrin-containing compound metabolism) in Phascolarctobacterium succinatutens YIT 12067.
